Myo-inositol biosynthesis in Neolecta irregularis DAH-3

Class: Polyol metabolism. Proteins placed by automatic annotation (unreviewed entries).

Sub-pathway: myo-inositol from D-glucose 6-phosphate
Step 1 of 2: inositol-3-phosphate synthase (EC 5.5.1.4). Genes: NEOLI_000373 (A0A1U7LNB4)
  D-glucose 6-phosphate = 1D-myo-inositol 3-phosphate [RHEA:10716]
Step 2 of 2: inositol-phosphate phosphatase (EC 3.1.3.25). Genes: NEOLI_001963 (A0A1U7LLC5)
  a myo-inositol phosphate + H2O = myo-inositol + phosphate [RHEA:24056]
